Chlorophyll biosynthesis in Micromonas commoda

Class: Porphyrin-containing compound metabolism. Proteins placed by automatic annotation (unreviewed entries).

Member: protochlorophyllide reductase (EC 1.3.1.33). Genes: PORA (MICPUN_93411, C1DYG4)
  chlorophyllide a + NADP(+) = protochlorophyllide a + NADPH + H(+) [RHEA:11132]
Member: magnesium chelatase (EC 6.6.1.1). Genes: MICPUN_82623 (C1E936), CHLL2 (MICPUN_105016, C1EJ67), CHLI (MICPUN_107341, C1FE35), MICPUN_62064 (C1FHF4)
  protoporphyrin IX + Mg(2+) + ATP + H2O = Mg-protoporphyrin IX + ADP + phosphate + 3 H(+) [RHEA:13961]
Member: magnesium-protoporphyrin IX monomethyl ester (oxidative) cyclase (EC 1.14.13.81). Genes: MICPUN_107081 (C1ECI5)
  Mg-protoporphyrin IX 13-monomethyl ester + 3 NADPH + 3 O2 + 2 H(+) = 3,8-divinyl protochlorophyllide a + 3 NADP(+) + 5 H2O [RHEA:33235]
Member: 3,8-divinyl protochlorophyllide a 8-vinyl-reductase (NADPH) (EC 1.3.1.75). Genes: DVR (MICPUN_62770, C1EEW8)
  protochlorophyllide a + NADP(+) = 3,8-divinyl protochlorophyllide a + NADPH + H(+) [RHEA:48884]
Other members. Genes: PORC (MICPUN_96428, C1E842), MICPUN_86233 (C1EEY6)
